Phytohormone action > gibberellin > biosynthesis > ent-kaurene oxidase
Oryza alta, MapMan bin assignment (PLAZA 5.0)

Identifier: 11.6.1.3
Parent bin: Phytohormone action > gibberellin > biosynthesis

Genes assigned to this bin (1):
- GWHGAZTO085514
